A KEGG organism pathway
Organism: Theileria orientalis (Eukaryotes > Protists > Alveolates > Apicomplexans)
Projected from a reference pathway through KEGG orthologs, so not all of it need apply to this organism.

Genes:
* TOT_010000919: 7,8 dihydro-8-oxoguanine DNA glycosylase [K03660; EC 3.2.2.-, 4.2.99.18]
* TOT_030000687: endonuclease III [K10773; EC 3.2.2.-, 4.2.99.18]
* TOT_020000368: uracil-DNA glycosylase [K03648; EC 3.2.2.27]
* TOT_020000317: apurinic/apyrimidinic endonuclease [K10771; EC 3.1.11.2]
* TOT_010000083: uncharacterized protein [K08073; EC 3.1.3.32, 2.7.1.78]
* TOT_010000846: DNA polymerase delta catalytic subunit [K02327; EC 2.7.7.7]
* TOT_020000458: DNA polymerase delta small subunit [K02328]
* TOT_040000115: DNA polymerase epsilon catalytic subunit [K02324; EC 2.7.7.7]
* TOT_020000250: uncharacterized protein [K02325; EC 2.7.7.7]
* TOT_040000568: uncharacterized protein [K02326; EC 2.7.7.7]
* TOT_030000409: proliferating cell nuclear antigen 1 [K04802]
* TOT_020000588: proliferating cell nuclear antigen 2 [K04802]
* TOT_030000263: uncharacterized protein [K10754]
* TOT_010001330: replication factor C subunit [K10755]
* TOT_030000422: replication factor [K10755]
* TOT_010001347: replication factor C subunit [K10756]
* TOT_040000569: replication factor C subunit [K10756]
* TOT_020000938: 5'-3' exonuclease [K04799; EC 3.1.-.-]
* TOT_030000340: DNA ligase 1 precursor [K10747; EC 6.5.1.1, 6.5.1.6, 6.5.1.7]

Name of this pathway: Base excision repair - Theileria orientalis
KEGG pathway tot03410
Class: Genetic Information Processing > Replication and repair
